Organism: Beta vulgaris
Source: MapMan bin assignment (PLAZA 5.0)

Genes assigned to this bin (1):
- EL10Ac3g06489

MapMan bin: RNA biosynthesis > RNA polymerase II-dependent transcription > transcription elongation > PAF1C transcription initiation and elongation complex > component CDC73/PHP
Identifier: 15.3.5.1.5
Parent bin: RNA biosynthesis > RNA polymerase II-dependent transcription > transcription elongation > PAF1C transcription initiation and elongation complex
